# Vang06g05270 targets

Organism: Vigna angularis
Source: PlantRegMap
Method: promoter scan with the factor's binding motif, no further support

Genes with the motif in their promoter (381):
Vang03g12070 Vang0005s00100 Vang11g09840 Vang0022ss00480 Vang03g08440 Vang0545s00010 Vang06g16960 Vang03g16750 Vang02g00760 Vang04g10580 Vang11g15780 Vang04g08650 Vang0444s00080 Vang04g06790 Vang0002ss02160 Vang03g05800 Vang03g09110 Vang0654s00120 Vang11g16460 Vang0002ss00750 Vang0200s00240 Vang0063ss01140 Vang0076s00440 Vang0481s00060 Vang0084s00260
Vang08g03750 Vang11g13830 Vang0145s00510 Vang0312s00130 Vang10g06960 Vang0010ss02040 Vang0005s01900 Vang04g05090 Vang09g00890 Vang02g10670 Vang0506s00080 Vang06g22900 Vang10g05370 Vang09g07100 Vang0556s00030 Vang0033ss01410 Vang06g02260 Vang11g07130 Vang0204s00300 Vang03g12230 Vang0057ss01000 Vang0022ss02840 Vang05g09060 Vang04g02500 Vang0145s00230
Vang0143s00230 Vang08g04820 Vang0159s00600 Vang0016ss00290 Vang02g12410 Vang0010ss03250 Vang02g14720 Vang06g00890 Vang06g21080 Vang0217s00280 Vang02g04080 Vang04g08790 Vang0346s00110 Vang0090s00230 Vang0010ss00620 Vang04g14370 Vang07g05300 Vang04g01040 Vang06g22520 Vang08g01280 Vang01g18110 Vang0090s00100 Vang0090s00330 Vang10g03390 Vang0531s00070
Vang01g15280 Vang06g16570 Vang03g02530 Vang01g08800 Vang0603s00050 Vang0613s00010 Vang10g04780 Vang0039ss00240 Vang06g21980 Vang0962s00010 Vang01g02870 Vang06g24570 Vang04g11060 Vang0032ss01850 Vang0041ss00140 Vang0394s00200 Vang02g14360 Vang05g04520 Vang06g14850 Vang01g17680 Vang06g13090 Vang0566s00030 Vang0441s00020 Vang0789s00090 Vang07g02450
Vang03g09320 Vang0064ss00430 Vang06g15430 Vang04g13700 Vang0021ss01090 Vang06g22950 Vang0189s00270 Vang01g03750 Vang0033ss00660 Vang11g07030 Vang04g03690 Vang09g02320 Vang0182s00130 Vang10g06680 Vang0746s00010 Vang10g01610 Vang11g16950 Vang0066ss00050 Vang1603s00010 Vang0790s00010 Vang0687s00030 Vang02g08980 Vang0114s00230 Vang0304s00030 Vang0149s00310
Vang0439s00050 Vang05g00180 Vang0605s00030 Vang06g18980 Vang01g12830 Vang02g07350 Vang09g00440 Vang0576s00030 Vang01g13720 Vang0057ss00580 Vang0032ss00750 Vang0022ss00640 Vang2009s00010 Vang0013ss00910 Vang0364s00100 Vang0155s00190 Vang09g06630 Vang0613s00020 Vang11g13150 Vang07g06420 Vang02g00190 Vang1001s00010 Vang08g03240 Vang0076s00160 Vang07g00740
Vang0279s00070 Vang0162s00040 Vang0308s00050 Vang0387s00280 Vang0062ss00360 Vang01g05520 Vang09g06610 Vang0022ss04600 Vang0134s00320 Vang01g11670 Vang0022ss00800 Vang06g21970 Vang0022ss01290 Vang0260s00180 Vang08g00350 Vang01g17770 Vang11g08950 Vang04g11510 Vang0309s00370 Vang0114s00070 Vang0069ss00400 Vang0039ss00560 Vang0380s00180 Vang0352s00110 Vang0155s00230
Vang0378s00040 Vang0198s00010 Vang05g06040 Vang02g04030 Vang09g00900 Vang0026ss00610 Vang11g02290 Vang10g04340 Vang06g23800 Vang0214s00190 Vang01g12410 Vang03g04460 Vang08g00200 Vang02g00620 Vang03g11080 Vang0066ss00280 Vang0010ss01570 Vang04g12280 Vang09g00650 Vang03g13420 Vang09g00300 Vang09g01790 Vang09g04200 Vang0039ss01680 Vang03g05020
Vang03g17450 Vang01g14510 Vang03g13300 Vang0286s00050 Vang0010ss01380 Vang06g04820 Vang0214s00040 Vang05g06080 Vang0002ss01800 Vang0300s00220 Vang03g13310 Vang06g24500 Vang0216s00260 Vang2551s00010 Vang06g00800 Vang11g07070 Vang10g03470 Vang04g00370 Vang05g04200 Vang03g09600 Vang01g00250 Vang06g22730 Vang06g23460 Vang04g11360 Vang0032ss01230
Vang0308s00150 Vang07g00300 Vang0164s00080 Vang08g04390 Vang03g17910 Vang0045ss00450 Vang11g00360 Vang0041ss00680 Vang06g18040 Vang02g07930 Vang02g11250 Vang01g11580 Vang0236s00310 Vang02g12710 Vang0039ss01720 Vang0531s00120 Vang0262s00090 Vang03g12960 Vang01g13930 Vang0221s00110 Vang01g10380 Vang1360s00010 Vang0039ss01190 Vang0041ss00080 Vang01g09820
Vang07g03790 Vang03g13450 Vang08g05200 Vang11g08610 Vang03g04140 Vang0027ss00540 Vang0002ss02030 Vang0637s00010 Vang0026ss00180 Vang0041ss00410 Vang0065s00170 Vang0002ss00860 Vang09g05720 Vang02g03670 Vang0002ss00450 Vang05g04870 Vang01g18460 Vang11g01350 Vang09g04600 Vang0026ss00100 Vang09g05360 Vang0057ss00850 Vang0041ss00700 Vang06g16020 Vang05g08800
Vang01g16450 Vang03g04130 Vang05g08420 Vang07g04670 Vang0016ss00340 Vang0026ss00030 Vang0087s00010 Vang0063ss00180 Vang04g01010 Vang02g14760 Vang11g18900 Vang04g14530 Vang02g07510 Vang11g18400 Vang01g13210 Vang11g17960 Vang11g00040 Vang0022ss02080 Vang01g11100 Vang0349s00150 Vang06g25320 Vang02g12240 Vang0057ss01010 Vang06g23210 Vang0654s00090
Vang01g00830 Vang03g12720 Vang11g03920 Vang0038s00110 Vang10g00430 Vang05g09550 Vang11g14360 Vang0162s00020 Vang0200s00140 Vang0114s00320 Vang01g18780 Vang1028s00020 Vang01g12590 Vang0045ss00300 Vang07g06560 Vang11g16170 Vang04g06920 Vang0544s00040 Vang04g11680 Vang09g00700 Vang04g16230 Vang0070s00730 Vang0114s00410 Vang0145s00120 Vang03g13900
Vang10g00150 Vang09g09100 Vang01g12660 Vang02g15800 Vang01g09860 Vang06g04070 Vang06g06740 Vang0441s00110 Vang0002ss00700 Vang03g08970 Vang0603s00060 Vang0752s00040 Vang10g06580 Vang10g00030 Vang01g06320 Vang0021ss02750 Vang0229s00010 Vang0159s00170 Vang0313s00230 Vang0002ss01590 Vang0148s00100 Vang06g18950 Vang04g03520 Vang0300s00210 Vang02g02040
Vang0063ss00940 Vang0551s00100 Vang11g09750 Vang11g03630 Vang05g05660 Vang10g00100 Vang0478s00030 Vang02g02820 Vang0322s00060 Vang0069ss01600 Vang0033ss01040 Vang0221s00240 Vang03g12040 Vang06g15000 Vang02g08400 Vang01g06380 Vang01g19140 Vang03g06880 Vang0084s00400 Vang09g09030 Vang01g06560 Vang0041ss00210 Vang03g03120 Vang04g05030 Vang02g01560
Vang0112s00160 Vang01g07320 Vang0022ss02440 Vang06g23550 Vang09g06350 Vang0444s00020
